Protein biosynthesis > organelle machinery > plastidial ribosome > large ribosomal subunit proteome > component psRPL28
Micromonas commoda, MapMan bin assignment (PLAZA 5.0)

Identifier: 17.7.2.1.24
Parent bin: Protein biosynthesis > organelle machinery > plastidial ribosome > large ribosomal subunit proteome

Genes assigned to this bin (1):
- MCO07G061
